Amino acid metabolism > degradation > arginine > arginase
Medicago truncatula, MapMan bin assignment (PLAZA 5.0)

Identifier: 4.2.1.1
Parent bin: Amino acid metabolism > degradation > arginine

Genes assigned to this bin (3):
- Medtr0088s0100
- Medtr4g024940
- Medtr4g024960
